Nucleotide metabolism > purines > salvage pathway
Oryza sativa Kitaake, MapMan bin assignment (PLAZA 5.0)

Identifier: 6.1.3
Parent bin: Nucleotide metabolism > purines
Child terms with annotated genes: Nucleotide metabolism > purines > salvage pathway > adenine phosphoribosyltransferase (5); Nucleotide metabolism > purines > salvage pathway > hypoxanthine/guanine phosphoribosyltransferase (1); Nucleotide metabolism > purines > salvage pathway > adenosine kinase (2)

Nucleotide metabolism > purines > salvage pathway > adenine phosphoribosyltransferase (5):
OsKitaake02g245700, OsKitaake04g189100, OsKitaake07g143100, OsKitaake12g194600, OsKitaake12g196100

Nucleotide metabolism > purines > salvage pathway > hypoxanthine/guanine phosphoribosyltransferase (1):
- OsKitaake05g058300

Nucleotide metabolism > purines > salvage pathway > adenosine kinase (2):
OsKitaake02g254200, OsKitaake04g197600
